A KEGG organism pathway
Organism: Dendroctonus ponderosae (mountain pine beetle) (Eukaryotes > Animals > Insects > Coleoptera)
Projected from a reference pathway through KEGG orthologs, so not all of it need apply to this organism.

Genes
* 125504674: small subunit ribosomal RNA [K01979]
* 125504675: large subunit ribosomal RNA [K01982]
* 125502697: 5S ribosomal RNA [K01981]
* 125504020: 5S ribosomal RNA [K01981]
* 125504021: 5S ribosomal RNA [K01981]
* 125504022: 5S ribosomal RNA [K01981]
* 125504023: 5S ribosomal RNA [K01981]
* 125504332: 5S ribosomal RNA [K01981]
* 125504336: 5S ribosomal RNA [K01981]
* 125504670: 5S ribosomal RNA [K01981]
* 125504676: 5S ribosomal RNA [K01981]
* 125504677: 5S ribosomal RNA [K01981]
* sta (109536938): 40S ribosomal protein SA [K02998]
* RpS2 (109543697): 40S ribosomal protein S2 [K02981]
* RpS3 (109536921): 40S ribosomal protein S3-A [K02985]
* RpS3A (109544040): 40S ribosomal protein S3a [K02984]
* 109534714: 40S ribosomal protein S4 [K02987]
* 109542747: 40S ribosomal protein S4 [K02987]
* 109545810: 40S ribosomal protein S4 [K02987]
* 109538096: 40S ribosomal protein S5 [K02989]
* 109533201: 40S ribosomal protein S6 [K02991]
* 109542809: 40S ribosomal protein S6 [K02991]
* RpS7 (109534062): 40S ribosomal protein S7 [K02993]
* RpS8 (109538623): 40S ribosomal protein S8 [K02995]
* RpS9 (109541341): 40S ribosomal protein S9 [K02997]
* 109545175: 40S ribosomal protein S10 [K02947]
* RpS11 (109538809): 40S ribosomal protein S11 isoform X1 [K02949]
* RpS12 (109534838): 40S ribosomal protein S12 [K02951]
* RpS13 (109546338): 40S ribosomal protein S13 [K02953]
* 109543117: 40S ribosomal protein S14a [K02955]
* RpS15 (109539794): 40S ribosomal protein S15 [K02958]
* 109539629: 40S ribosomal protein S15Aa [K02957]
* RpS16 (109539717): 40S ribosomal protein S16 [K02960]
* RpS17 (109545662): 40S ribosomal protein S17 [K02962]
* RpS18 (109535776): 40S ribosomal protein S18 [K02964]
* 109544306: 40S ribosomal protein S19 [K02966]
* 125502730: 40S ribosomal protein S20-like [K02969]
* 125502854: 40S ribosomal protein S20-like [K02969]
* RpS21 (109545071): 40S ribosomal protein S21 [K02971]
* RpS23 (109543933): 40S ribosomal protein S23 [K02973]
* RpS24 (109536178): 40S ribosomal protein S24 isoform X1 [K02974]
* RpS25 (109536390): 40S ribosomal protein S25 [K02975]
* RpS26 (109546546): 40S ribosomal protein S26 [K02976]
* 109537122: 40S ribosomal protein S27 [K02978]
* 125504120: 40S ribosomal protein S27-like [K02978]
* RpS27A (109541449): ubiquitin-40S ribosomal protein S27a [K02977]
* RpS28b (109534539): 40S ribosomal protein S28 [K02979]
* RpS29 (109545198): 40S ribosomal protein S29 [K02980]
* RpS30 (109541392): FAU ubiquitin-like and ribosomal protein S30 [K02983]
* Rack1 (109544607): guanine nucleotide-binding protein subunit beta-like protein isoform X1 [K14753]
* mRpS2 (109535891): 28S ribosomal protein S2, mitochondrial [K02967]
* mRpS5 (109534114): 28S ribosomal protein S5, mitochondrial [K02988]
* mRpS6 (109541715): probable 28S ribosomal protein S6, mitochondrial [K02990]
* mRpS7 (109538315): 28S ribosomal protein S7, mitochondrial [K02992]
* mRpS9 (109539345): 28S ribosomal protein S9, mitochondrial [K02996]
* mRpS10 (109535633): uncharacterized protein LOC109535633 [K02946]
* 109533570: 28S ribosomal protein S11, mitochondrial [K02948]
* 109535820: 40S ribosomal protein S12, mitochondrial [K02950]
* mRpS14 (109546705): 28S ribosomal protein S14, mitochondrial [K02954]
* bonsai (109537309): 28S ribosomal protein S15, mitochondrial [K02956]
* mRpS16 (109546887): probable 28S ribosomal protein S16, mitochondrial [K02959]
* mRpS17 (109536445): 28S ribosomal protein S17, mitochondrial [K02961]
* mRpS18A (109544962): 28S ribosomal protein S18a, mitochondrial [K02963]
* mRpS18C (109545310): 28S ribosomal protein S18c, mitochondrial [K02963]
* mRpS21 (109536678): 28S ribosomal protein S21, mitochondrial [K02970]
* mRpS18B (109538563): 28S ribosomal protein S18b, mitochondrial [K16174]
* mRpS22 (109536036): 28S ribosomal protein S22, mitochondrial [K17401]
* mRpS23 (109544531): probable 28S ribosomal protein S23, mitochondrial [K17402]
* mRpS24 (109537626): 28S ribosomal protein S24, mitochondrial [K17403]
* mRpS25 (109538610): probable 28S ribosomal protein S25, mitochondrial isoform X1 [K17404]
* mRpS26 (109542748): probable 28S ribosomal protein S26, mitochondrial [K17405]
* 109543696: 28S ribosomal protein S27, mitochondrial [K17406]
* mRpS28 (109544839): 28S ribosomal protein S28, mitochondrial isoform X1 [K17407]
* mRpS29 (109546381): 28S ribosomal protein S29, mitochondrial [K17408]
* mRpS30 (109543956): 28S ribosomal protein S30, mitochondrial [K17409]
* mRpS31 (109538909): 28S ribosomal protein S31, mitochondrial [K17410]
* mRpS33 (109536732): 28S ribosomal protein S33, mitochondrial [K17411]
* mRpS34 (109543680): uncharacterized protein LOC109543680 [K17412]
* mRpS35 (109542282): 28S ribosomal protein S35, mitochondrial [K17413]
* 109536477: uncharacterized protein LOC109536477 [K27290]
* 109545491: uncharacterized protein LOC109545491 [K16830]
* 109541338: protein PTCD3 homolog, mitochondrial [K17659]
* RpL3 (109541333): 60S ribosomal protein L3 [K02925]
* RpL4 (109542660): 60S ribosomal protein L4 [K02930]
* RpL5 (109541219): 60S ribosomal protein L5 [K02932]
* 109544028: 60S ribosomal protein L6 [K02934]
* 125504200: 60S ribosomal protein L6-like [K02934]
* 125504316: 60S ribosomal protein L6-like [K02934]
* RpL7 (109544808): 60S ribosomal protein L7 [K02937]
* RpL7A (109543189): 60S ribosomal protein L7a [K02936]
* RpL8 (109537602): 60S ribosomal protein L8 [K02938]
* RpL9 (109533730): 60S ribosomal protein L9 [K02940]
* RpL10 (109537744): 60S ribosomal protein L10 [K02866]
* RpL10Ab (109535467): 60S ribosomal protein L10a [K02865]
* 109536686: 60S ribosomal protein L11 [K02868]
* 125502906: 60S ribosomal protein L11 [K02868]
* 125503381: 60S ribosomal protein L11 [K02868]
* RpL12 (109534050): 60S ribosomal protein L12 [K02870]
* RpL13 (109538584): 60S ribosomal protein L13 [K02873]
* RpL13A (109533120): 60S ribosomal protein L13a [K02872]
* RpL14 (109543371): 60S ribosomal protein L14 [K02875]
* RpL15 (109539689): 60S ribosomal protein L15 [K02877]
* RpL17 (109541118): 60S ribosomal protein L17 [K02880]
* 109543487: 60S ribosomal protein L17 [K02880]
* RpL18 (109543296): 60S ribosomal protein L18 [K02883]
* RpL18A (109541228): 60S ribosomal protein L18a [K02882]
* 109533159: 60S ribosomal protein L19 [K02885]
* 109535842: 60S ribosomal protein L19 [K02885]
* RpL21 (109538403): 60S ribosomal protein L21 [K02889]
* 109542984: 60S ribosomal protein L22 [K02891]
* RpL23 (109532730): 60S ribosomal protein L23 [K02894]
* RpL23A (109539647): 60S ribosomal protein L23a [K02893]
* RpL24-like (109534644): probable ribosome biogenesis protein RLP24 [K02896]
* RpL24 (109535293): 60S ribosomal protein L24 [K02896]
* RpL26 (109539757): 60S ribosomal protein L26 [K02898]
* RpL27 (109540130): 60S ribosomal protein L27 [K02901]
* RpL27A (109535691): 60S ribosomal protein L27a [K02900]
* RpL28 (109538850): 60S ribosomal protein L28 [K02903]
* RpL29 (109546894): 60S ribosomal protein L29 [K02905]
* RpL30 (109541542): 60S ribosomal protein L30 [K02908]
* RpL31 (109538470): 60S ribosomal protein L31 [K02910]
* RpL32 (109546785): 60S ribosomal protein L32 [K02912]
* 109536723: 60S ribosomal protein L34 [K02915]
* 109538568: 60S ribosomal protein L35 [K02918]
* 125505300: 60S ribosomal protein L35-like [K02918]
* RpL35A (109543556): 60S ribosomal protein L35a [K02917]
* RpL36 (109538853): 60S ribosomal protein L36 [K02920]
* RpL37a (109537749): 60S ribosomal protein L37 [K02922]
* RpL37A (109536680): 60S ribosomal protein L37a [K02921]
* RpL38 (109545244): 60S ribosomal protein L38 [K02923]
* RpL39 (109535380): 60S ribosomal protein L39 [K02924]
* RpL40 (109534584): ubiquitin-60S ribosomal protein L40 [K02927]
* RpL36A (109535362): 60S ribosomal protein L44 [K02929]
* RpLP0 (109542512): 60S acidic ribosomal protein P0 [K02941]
* RpLP1 (109546715): 60S acidic ribosomal protein P1 [K02942]
* RpLP2 (109542944): 60S acidic ribosomal protein P2 [K02943]
* mRpL1 (109546179): 39S ribosomal protein L1, mitochondrial [K02863]
* mRpL2 (109545080): 39S ribosomal protein L2, mitochondrial [K02886]
* 109538556: 39S ribosomal protein L3, mitochondrial [K02906]
* mRpL4 (109545303): 39S ribosomal protein L4, mitochondrial [K02926]
* mRpL9 (109539269): 39S ribosomal protein L9, mitochondrial [K02939]
* mRpL10 (109535743): 39S ribosomal protein L10, mitochondrial [K02864]
* mRpL11 (109538843): 39S ribosomal protein L11, mitochondrial [K02867]
* mRpL12 (109537055): 39S ribosomal protein L12, mitochondrial [K02935]
* mRpL13 (109536404): 39S ribosomal protein L13, mitochondrial [K02871]
* mRpL14 (109539624): 39S ribosomal protein L14, mitochondrial [K02874]
* mRpL15 (109537288): 39S ribosomal protein L15, mitochondrial [K02876]
* mRpL16 (109539716): 39S ribosomal protein L16, mitochondrial [K02878]
* mRpL17 (109545864): 39S ribosomal protein L17, mitochondrial [K02879]
* 109544053: 39S ribosomal protein L18, mitochondrial [K02881]
* mRpL19 (109540395): 39S ribosomal protein L19, mitochondrial [K02884]
* mRpL20 (109533574): 39S ribosomal protein L20, mitochondrial [K02887]
* mRpL21 (109541701): 39S ribosomal protein L21, mitochondrial [K02888]
* mRpL22 (109533408): 39S ribosomal protein L22, mitochondrial [K02890]
* mRpL23 (109543103): 39S ribosomal protein L23, mitochondrial [K02892]
* mRpL24 (109540559): probable 39S ribosomal protein L24, mitochondrial [K02895]
* mRpL27 (109539347): 50S ribosomal protein L27 [K02899]
* mRpL28 (109534971): 39S ribosomal protein L28, mitochondrial [K02902]
* mRpL30 (109539792): 39S ribosomal protein L30, mitochondrial [K02907]
* mRpL33 (109539719): 39S ribosomal protein L33, mitochondrial [K02913]
* mRpL34 (109540011): uncharacterized protein LOC109540011 [K02914]
* mRpL35 (109541509): 39S ribosomal protein L35, mitochondrial [K02916]
* mRpL37 (109534107): 39S ribosomal protein L37, mitochondrial [K17418]
* mRpL38 (109534400): 39S ribosomal protein L38, mitochondrial [K17419]
* mRpL39 (109534131): 39S ribosomal protein L39, mitochondrial [K17420]
* mRpL40 (109534056): 39S ribosomal protein L40, mitochondrial [K17421]
* mRpL41 (109534670): 39S ribosomal protein L41, mitochondrial [K17422]
* mRpL42 (109542219): 39S ribosomal protein L42, mitochondrial [K17423]
* 109532963: 39S ribosomal protein L43, mitochondrial [K17424]
* mRpL44 (109534033): 39S ribosomal protein L44, mitochondrial [K17425; EC 3.1.26.-]
* mRpL45 (109544166): probable 39S ribosomal protein L45, mitochondrial [K17426]
* mRpL46 (109539790): 39S ribosomal protein L46, mitochondrial [K17427]
* mRpL47 (109537421): 39S ribosomal protein L47, mitochondrial [K17428]
* mRpL48 (109540396): 39S ribosomal protein L48, mitochondrial [K17429]
* mRpL49 (109542525): probable 39S ribosomal protein L49, mitochondrial [K17430]
* mRpL50 (109538957): uncharacterized protein LOC109538957 [K17431]
* mRpL51 (109536586): 39S ribosomal protein L51, mitochondrial [K17432]
* mRpL52 (109534504): 39S ribosomal protein L52, mitochondrial [K17433]
* mRpL53 (109542611): 39S ribosomal protein L53, mitochondrial [K17434]
* mRpL55 (109535175): 39S ribosomal protein L55, mitochondrial [K17436]
* 109533418: uncharacterized protein LOC109533418 [K29076]
* 109545314: peptidyl-tRNA hydrolase ICT1, mitochondrial [K15033; EC 3.1.1.29]
* CRIF (109541379): growth arrest and DNA damage-inducible proteins-interacting protein 1 [K29077]

The pathway described above: Ribosome - Dendroctonus ponderosae (mountain pine beetle)
KEGG pathway dpa03010
Class: Genetic Information Processing > Translation
